Citric Acid Cycle in Leptolinea tardivitalis YMTK 2
Subsystem of EMBL GEMs Leptolinea tardivitalis YMTK 2, a genome-scale metabolic model of Leptolinea tardivitalis YMTK 2. It holds 7 reactions and 8 genes.
The model file names no subsystems; reactions are grouped by the subsystem or pathway that their identifiers have in BiGG, VMH, KEGG or MetaCyc, so a group may be only a fragment of its pathway.

1. Malate dehydrogenase (MDH), EC 1.1.1.37
   L-Malate + NAD+ ⇌ H+ + NADH + Oxaloacetate  (cytosol)
   Genes: WP_062420277.1 or WP_062421246.1 or WP_062423391.1

2. Citrate synthase (CS), EC 2.3.3.3
   Acetyl-CoA + H2O + Oxaloacetate → Citrate + CoA + H+  (cytosol)
   Genes: WP_062421024.1

3. Aconitase (ACONT), EC 4.2.1.3
   Citrate ⇌ Isocitrate  (cytosol)
   Genes: WP_062421027.1

4. Aconitase (half-reaction B, Isocitrate hydro-lyase) (ACONTb), EC 4.2.1.3
   Cis-Aconitate + H2O ⇌ Isocitrate  (cytosol)
   Genes: WP_062421027.1

5. Isocitrate dehydrogenase (NADP) (ICDHyr), EC 1.1.1.42
   Isocitrate + NADP+ ⇌ 2-Oxoglutarate + CO2 + NADPH  (cytosol)
   Genes: WP_062421026.1

6. Aconitase (half-reaction A, Citrate hydro-lyase) (ACONTa), EC 4.2.1.3
   Citrate ⇌ Cis-Aconitate + H2O  (cytosol)
   Genes: WP_062421027.1

7. Succinyl-CoA synthetase (ADP-forming) (SUCOAS), EC 6.2.1.5
   ATP + CoA + Succinate ⇌ ADP + Phosphate + Succinyl-CoA  (cytosol)
   Genes: WP_062421303.1 and WP_062421304.1